cytokinins degradation

Organism: Oryza nivara
Source: OnivaraCyc enzyme list, placed on PMN pathways by enzyme name (computationally predicted pathway/genome database)

Reactions in order:
1. trans-zeatin riboside + H2O + FAD + H+ => adenosine + 3-methyl-4-trans-hydroxy-2-butenal + FADH2 (EC 1.5.99; RXN-4681)
   no enzyme is linked to this step in the database
2. cis-zeatin + H2O + FAD + H+ => 3-methyl-4-cis-hydroxy-2-butenal + adenine + FADH2 (EC 1.5.99; RXN-4662)
   no enzyme is linked to this step in the database
3. trans-zeatin + H2O + FAD + H+ => adenine + 3-methyl-4-trans-hydroxy-2-butenal + FADH2 (EC 1.5.99; RXN-4661)
   enzyme: trans-zeatin:FAD oxidoreductase, encoded by ONIVA05G20750, ONIVA11G03250, ONIVA01G06490
4. isopentenyl adenosine + H2O + FAD + H+ => adenosine + 3-methylbut-2-enal + FADH2 (EC 1.5.99; RXN-4641)
   no enzyme is linked to this step in the database
5. N6-dimethylallyladenine + FAD + H2O + H+ => 3-methylbut-2-enal + adenine + FADH2 (EC 1.5.99; RXN-4621)
   enzyme: isopentenyladenine:FAD oxidoreductase, encoded by ONIVA05G20750, ONIVA11G03250, ONIVA01G06490

Genes (3): ONIVA05G20750, ONIVA11G03250, ONIVA01G06490

Identifier: PWY-2841
Synonyms: Cytokinins oxidation
Pathway class: Cytokinin Degradation; Metabolic Clusters
Evidence in the reference record: author statement, experimental
References: PMID 11154345, 12721786

Summary (from the reference record of this pathway):
Cytokinins, which are N6-substituted purine derivatives, are a class of plant hormones that plays important physiological roles in plants, from promotion of cell division, to release of lateral buds from apical dominance or delay of senescence. Cytokinin homeostasis is regulated by the rate of biosynthesis, import, conjugation (mainly in the form of glycosides) and degradation. Cytokinins are irreversibly degraded by cytokinin oxidases which catalyse cleavage of the N6-isopentenyl-side chain resulting in formation of adenine-type compounds. Cytokinins isopentenyladenine, zeatins and their ribosides are cleaved in a single enzymatic step by oxidative side chain cleavage. This activity has been recorded in many plants and is thought to plant a key role in controlling cytokinin levels in plants.
